Cell cycle organisation > cell cycle control > cyclin-dependent regulation > cyclin-dependent protein kinase complex > catalytic component CDKC
Spirodela polyrhiza, MapMan bin assignment (PLAZA 5.0)

Identifier: 13.1.1.2.3
Parent bin: Cell cycle organisation > cell cycle control > cyclin-dependent regulation > cyclin-dependent protein kinase complex

Genes assigned to this bin (1):
- Spipo20G0024900
